Organism: Homo sapiens
Evidence: text mining, prediction, high-throughput screens or automatic expansion of pathway diagrams; not curated as such by hand

Text-mined or predicted regulation:
CDK5 (Cyclin-dependent kinase 5) acts on [this gene product] [REACH; PMID 28502042]
CSNK2A2 (Casein kinase II subunit alpha') acts on [this gene product] [NetworKIN; PMID 17570479]
MAPK14 (Mitogen-activated protein kinase 14) acts on [this gene product] [NetworKIN; PMID 17570479]
Transcription factors without a cited paper, each regulates transcription of [this gene product]: CEBPA, CTCF, E2F1, EGR1, FOXA1, GATA3, HNF4A, SOX2, STAT1, TFAP2C [PAZAR, DoRothEA confidence D]
Phosphorylation at Ser95 by CDK5 [REACH; PMID 28502042]

Target: PPP1R9A
Identifier: Q9ULJ8
Protein name: Neurabin-1